One subsystem of EMBL GEMs Sphingopyxis witflariensis DSM 14551, a genome-scale metabolic model of Sphingopyxis witflariensis DSM 14551: 7 reactions and 11 genes.
The model file names no subsystems; reactions are grouped by the subsystem or pathway that their identifiers have in BiGG, VMH, KEGG or MetaCyc, so a group may be only a fragment of its pathway.

1. Alanine racemase, EC 5.1.1.1
   L-Alanine ⇌ D-Alanine  (cytosol)
   Genes: WP_088471216.1 or WP_088473133.1

2. D-Amino acid dehydrogenase, EC 1.4.99.1
   D-Alanine + FAD + H2O → FADH2 + Ammonium + Pyruvate  (cytosol)
   Genes: WP_088473132.1

3. L-alanine transaminase, EC 2.6.1.2
   2-Oxoglutarate + L-Alanine ⇌ L-Glutamate + Pyruvate  (cytosol)
   Genes: WP_088474432.1

4. Aspartate transaminase, EC 2.6.1.1
   2-Oxoglutarate + L-Aspartate ⇌ L-Glutamate + Oxaloacetate  (cytosol)
   Genes: WP_088471378.1 or WP_088472896.1 or WP_088473327.1

5. L-asparaginase, EC 3.5.1.38
   L-Asparagine + H2O → L-Aspartate + Ammonium  (cytosol)
   Genes: WP_088471897.1

6. Asparagine synthase (glutamine-hydrolysing), EC 6.3.5.4
   L-Aspartate + ATP + L-Glutamine + H2O → AMP + L-Asparagine + L-Glutamate + H+ + Diphosphate  (cytosol)
   Genes: WP_088471024.1 or WP_088473207.1

7. L-aspartate oxidase, EC 1.4.3.2
   L-Aspartate + H2O + O2 → Hydrogen peroxide + Ammonium + Oxaloacetate  (cytosol)
   Genes: WP_088472460.1

Subsystem: Alanine and Aspartate Metabolism